Pathway: One carbon pool by folate - Cellulophaga omnivescoria
KEGG pathway comn00670
Organism: Cellulophaga omnivescoria (Prokaryotes > Bacteria > Bacteroidota > Cellulophaga)
Derived from the reference map by orthology, which does not show that the pathway is active here.
Only part of this genome's gene assignments is listed here.
Class: Metabolism > Metabolism of cofactors and vitamins

Methionine degradation (module M00035, complete in this genome)
(1) L-Methionine => S-Adenosyl-L-methionine. Orthophosphate + Diphosphate + S-Adenosyl-L-methionine <=> ATP + L-Methionine + H2O (R00177, EC 2.5.1.6). Catalysed by S-adenosylmethionine synthetase: metK (PBN93_09750).
(2) S-Adenosyl-L-methionine => S-Adenosyl-L-homocysteine. S-Adenosyl-L-methionine + DNA cytosine <=> S-Adenosyl-L-homocysteine + 5-Methylcytosine in DNA (R04858, EC 2.1.1.37). Catalysed by DNA (cytosine-5)-methyltransferase 1: dcm (PBN93_04630), PBN93_08010.
(3) S-Adenosyl-L-homocysteine => L-Homocysteine. S-Adenosyl-L-homocysteine + H2O <=> Adenosine + L-Homocysteine (R00192, EC 3.13.2.1). Catalysed by adenosylhomocysteinase: ahcY (PBN93_04970).
(4) L-Serine + L-Homocysteine => L-Cystathionine. L-Serine + L-Homocysteine <=> L-Cystathionine + H2O (R01290, EC 4.2.1.22). Catalysed by cystathionine beta-synthase: PBN93_10920, PBN93_13615.

Further reactions
* Tetrahydrofolate <=> 5,10-Methylenetetrahydrofolate. 5,10-Methylenetetrahydrofolate + Glycine + H2O <=> Tetrahydrofolate + L-Serine (R00945, EC 2.1.2.1). Catalysed by glycine hydroxymethyltransferase: PBN93_13285.
* 5-Methyltetrahydrofolate <=> Tetrahydrofolate. 5-Methyltetrahydrofolate + L-Homocysteine <=> Tetrahydrofolate + L-Methionine (R00946, EC 2.1.1.13). Catalysed by 5-methyltetrahydrofolate--homocysteine methyltransferase: PBN93_09815, metH (PBN93_09820).
* Tetrahydrofolate <=> 5,10-Methylenetetrahydrofolate. [Protein]-S8-aminomethyldihydrolipoyllysine + Tetrahydrofolate <=> Dihydrolipoylprotein + 5,10-Methylenetetrahydrofolate + Ammonia (R04125, EC 2.1.2.10). Catalysed by glycine cleavage system T protein (aminomethyltransferase): gcvT (PBN93_01425).
* 5,10-Methylenetetrahydrofolate => 5-Methyltetrahydrofolate. 5-Methyltetrahydrofolate + NAD+ <=> 5,10-Methylenetetrahydrofolate + NADH + H+ (R07168, EC 1.5.1.54). Catalysed by methylenetetrahydrofolate reductase (NADH): metF (PBN93_09825).
* 5,10-Methenyltetrahydrofolate => Folinic acid. Folinic acid <=> 5,10-Methenyltetrahydrofolate + H2O (R02300, EC 2.1.2.10). Catalysed by glycine cleavage system T protein (aminomethyltransferase): gcvT.
* 5,10-Methenyltetrahydrofolate => Tetrahydrofolate. 5'-Phosphoribosylglycinamide + 5,10-Methenyltetrahydrofolate + H2O <=> 5'-Phosphoribosyl-N-formylglycinamide + Tetrahydrofolate (R04326, EC 2.1.2.2). Catalysed by phosphoribosylglycinamide formyltransferase 1: purN (PBN93_06115).
* 10-Formyltetrahydrofolate => Tetrahydrofolate. 10-Formyltetrahydrofolate + H2O <=> Formate + Tetrahydrofolate (R00944, EC 3.5.1.10). Catalysed by formyltetrahydrofolate deformylase: purU (PBN93_11820).
* 10-Formyltetrahydrofolate <=> Tetrahydrofolate. 10-Formyltetrahydrofolate + 5'-Phosphoribosylglycinamide <=> Tetrahydrofolate + 5'-Phosphoribosyl-N-formylglycinamide (R04325, EC 2.1.2.2). Catalysed by phosphoribosylglycinamide formyltransferase 1: purN.
* 10-Formyltetrahydrofolate <=> Tetrahydrofolate. 10-Formyltetrahydrofolate + 1-(5'-Phosphoribosyl)-5-amino-4-imidazolecarboxamide <=> Tetrahydrofolate + 1-(5'-Phosphoribosyl)-5-formamido-4-imidazolecarboxamide (R04560, EC 2.1.2.3). Catalysed by phosphoribosylaminoimidazolecarboxamide formyltransferase / IMP cyclohydrolase: purH (PBN93_03855).

Other genes on the map
* gcvP (PBN93_10360): aminomethyl-transferring glycine dehydrogenase [K00281; EC 1.4.4.2]
* lpdA (PBN93_00945): dihydrolipoyl dehydrogenase [K00382; EC 1.8.1.4]
* lpdA (PBN93_15145): dihydrolipoyl dehydrogenase [K00382; EC 1.8.1.4]
* gcvH (PBN93_09310): glycine cleavage system protein GcvH [K02437]

Modules complete in this genome
* Methionine degradation (M00035)
* Glycine cleavage system (M00621)
